A KEGG organism pathway
Organism: Maylandia zebra (zebra mbuna) (Eukaryotes > Animals > Fishes > other Teleostei)
Genes are placed on KEGG's reference pathway by orthology. The organism may not use every step.

[Interactions and regulation (reference wiring, genes placed by orthology)]
csnk1e/101484527 [CSNK1E] phosphorylates per2.
per2 activates the complex of csnk1e/101484527 [CSNK1E] + per2.
The complex of csnk1e/101484527 [CSNK1E] + per2 changes state to the complex of csnk1e/101484527 [CSNK1E] + per2.
The complex of csnk1e/101484527 [CSNK1E] + per2 changes state to the complex of csnk1e/101484527 [CSNK1E] + per2.
The complex of csnk1e/101484527 [CSNK1E] + per2 inhibits the complex of 101465128 [ARNTL]/101476868 [ARNTL] + clocka/clockb.
The complex of 101465128 [ARNTL]/101476868 [ARNTL] + clocka/clockb induces expression of per2 and dbpb group (dbpb, hlfb, dbpa, hlfa).
dbpb group induces expression of clocka/clockb and 101465128 [ARNTL]/101476868 [ARNTL].
The complex of lsm12b + atxn2/atxn2l/101482910 [ATXN2] indirectly activates per2.

[Genes]
clocka (101473932): circadian locomoter output cycles protein kaput isoform X1 [K02223; EC 2.3.1.48]
clockb (101478070): circadian locomoter output cycles protein kaput [K02223; EC 2.3.1.48]
101465128: basic helix-loop-helix ARNT-like protein 1 isoform X1 [K02296]
101476868: basic helix-loop-helix ARNT-like protein 2 isoform X1 [K02296]
per2 (101465886): period circadian protein homolog 2 [K02633]
per2 (101485591): period circadian protein homolog 2 isoform X1 [K02633]
gsk3ba (101487930): glycogen synthase kinase-3 beta isoform X2 [K03083; EC 2.7.11.26]
101484527: casein kinase I [K08960; EC 2.7.11.1]
csnk1e (101485667): casein kinase I [K08960; EC 2.7.11.1]
dbpb (101465325): D site albumin promoter binding protein b [K09057]
hlfb (101467328): HLF transcription factor, PAR bZIP family member b isoform X2 [K09057]
dbpa (101475123): D site albumin promoter binding protein a [K09057]
hlfa (101485370): HLF transcription factor, PAR bZIP family member a [K09057]
atxn2 (101470581): ataxin-2 [K23625]
101482910: ataxin-2 [K23625]
atxn2l (101484066): ataxin-2 [K23625]
lsm12b (101477762): protein LSM12 [K23643]

Name of this pathway: Circadian rhythm - fly - Maylandia zebra (zebra mbuna)
KEGG pathway mze04711
Class: Organismal Systems > Environmental adaptation
